Carbohydrate metabolism > nucleotide sugar biosynthesis > UDP-N-acetylglucosamine biosynthesis > de novo biosynthesis > glucosamine 6-phosphate N-acetyltransferase
Magnolia biondii, MapMan bin assignment (PLAZA 5.0)

Identifier: 3.13.9.1.2
Parent bin: Carbohydrate metabolism > nucleotide sugar biosynthesis > UDP-N-acetylglucosamine biosynthesis > de novo biosynthesis

Genes assigned to this bin (1):
- MBI04_g14262_MAGBIO
